Organism: Phormidesmis priestleyi ULC007. Proteins placed by automatic annotation (unreviewed entries).

Sub-pathway: protoheme from protoporphyrin-IX
Step 1 of 1: protoporphyrin ferrochelatase (EC 4.98.1.1); coproporphyrin ferrochelatase (EC 4.99.1.9). Genes: hemH (C7B65_11535, A0A2T1DGE1)
  heme b + 2 H(+) = protoporphyrin IX + Fe(2+) [RHEA:22584]
  Fe-coproporphyrin III + 2 H(+) = coproporphyrin III + Fe(2+) [RHEA:49572]

Not placed at a step:
Member: coproporphyrin ferrochelatase (EC 4.99.1.9). Genes: C7B65_12915 (A0A2T1DFF0)
  Fe-coproporphyrin III + 2 H(+) = coproporphyrin III + Fe(2+) [RHEA:49572]

Pathway: protoheme biosynthesis (porphyrin-containing compound metabolism) in Phormidesmis priestleyi ULC007.
